One subsystem of EMBL GEMs Pseudorhizobium pelagicum R1 200B4, a genome-scale metabolic model of Pseudorhizobium pelagicum R1 200B4: 56 reactions and 33 genes.
The model file names no subsystems; reactions are grouped by the subsystem or pathway that their identifiers have in BiGG, VMH, KEGG or MetaCyc, so a group may be only a fragment of its pathway.

- Butanoyl-CoA + FAD <-> Crotonoyl-CoA + FADH2 in the cytosol. Acyl-CoA dehydrogenase (butanoyl-CoA) (EC 1.3.99.3), encoded by WP_037161363.1 or WP_037163957.1 or WP_037166235.1 or WP_037167222.1 or WP_081858603.1.
- (S)-3-Hydroxybutanoyl-CoA <-> Crotonoyl-CoA + H2O in the cytosol. 3-hydroxyacyl-CoA dehydratase (3-hydroxybutanoyl-CoA) (EC 4.2.1.55), encoded by WP_037163935.1 or WP_037163954.1 or WP_037163963.1 or WP_037168258.1.
- FAD + Hexanoyl-CoA (n-C6:0CoA) <-> FADH2 + Trans-Hex-2-enoyl-CoA in the cytosol. Acyl-CoA dehydrogenase (hexanoyl-CoA) (EC 1.3.99.3), encoded by WP_037161363.1 or WP_037163957.1 or WP_037166235.1 or WP_037167222.1 or WP_081858603.1.
- (S)-3-Hydroxyhexanoyl-CoA <-> H2O + Trans-Hex-2-enoyl-CoA in the cytosol. 3-hydroxyacyl-CoA dehydratase (3-hydroxyhexanoyl-CoA) (EC 4.2.1.74), encoded by WP_037163935.1 or WP_037163954.1 or WP_037168258.1.
- FAD + Octanoyl-CoA (n-C8:0CoA) <-> FADH2 + Trans-Oct-2-enoyl-CoA in the cytosol. Acyl-CoA dehydrogenase (octanoyl-CoA) (EC 1.3.99.3), encoded by WP_037161363.1 or WP_037163957.1 or WP_037166235.1 or WP_081858603.1.
- (S)-3-Hydroxyoctanoyl-CoA <-> H2O + Trans-Oct-2-enoyl-CoA in the cytosol. 3-hydroxyacyl-CoA dehydratase (3-hydroxyoctanoyl-CoA) (EC 4.2.1.74), encoded by WP_037163935.1 or WP_037163954.1 or WP_037168258.1.
- Dodecanoyl-CoA (n-C12:0CoA) + FAD -> Trans-Dodec-2-enoyl-CoA + FADH2 in the cytosol. Acyl-CoA dehydrogenase (dodecanoyl-CoA) (EC 1.3.99.3), encoded by WP_037161363.1 or WP_037163957.1 or WP_037166235.1 or WP_081858603.1.
- (S)-3-Hydroxydodecanoyl-CoA <-> Trans-Dodec-2-enoyl-CoA + H2O in the cytosol. 3-hydroxyacyl-CoA dehydratase (3-hydroxydodecanoyl-CoA) (EC 4.2.1.74), encoded by WP_037163935.1 or WP_037163954.1 or WP_037168258.1.
- FAD + Tetradecanoyl-CoA (n-C14:0CoA) <-> FADH2 + Trans-Tetradec-2-enoyl-CoA in the cytosol. Acyl-CoA dehydrogenase (tetradecanoyl-CoA) (EC 1.3.99.3), encoded by WP_037161363.1 or WP_037163957.1 or WP_037166235.1 or WP_081858603.1.
- Tetradecenoyl-CoA (n-C14:1CoA) <-> Trans-Tetradec-2-enoyl-CoA in the cytosol. 3-cis-2-trans-enoyl-CoA isomerase (EC 5.3.3.8), encoded by WP_037163935.1 or WP_037163954.1 or WP_081858555.1.
- (S)-3-Hydroxytetradecanoyl-CoA <-> H2O + Trans-Tetradec-2-enoyl-CoA in the cytosol. 3-hydroxyacyl-CoA dehydratase (3-hydroxytetradecanoyl-CoA) (EC 4.2.1.74), encoded by WP_037163935.1 or WP_037163954.1 or WP_037168258.1.
- FAD + Stearoyl-CoA (n-C18:0CoA) <-> FADH2 + Trans-Octadec-2-enoyl-CoA in the cytosol. Acyl-CoA dehydrogenase (octadecanoyl-CoA), encoded by WP_037161363.1 or WP_037163957.1 or WP_037166235.1 or WP_081858603.1.
- Octadecenoyl-CoA (n-C18:1CoA) <-> Trans-Octadec-2-enoyl-CoA in the cytosol. 3-cis-2-trans-enoyl-CoA isomerase (EC 5.3.3.8), encoded by WP_037163935.1 or WP_037163954.1 or WP_081858555.1.
- (S)-3-Hydroxyoctadecanoyl-CoA <-> H2O + Trans-Octadec-2-enoyl-CoA in the cytosol. 3-hydroxyacyl-CoA dehydratase (3-hydroxyoctadecanoyl-CoA) (EC 4.2.1.134), encoded by WP_037163935.1 or WP_037163954.1.
- Hexadecenoyl-CoA (n-C16:1CoA) <-> Trans-Hexadec-2-enoyl-CoA in the cytosol. 3-cis-2-trans-enoyl-CoA isomerase (EC 5.3.3.8), encoded by WP_037163935.1 or WP_037163954.1 or WP_081858555.1.
- FAD + Palmitoyl-CoA (n-C16:0CoA) <-> FADH2 + Trans-Hexadec-2-enoyl-CoA in the cytosol. Acyl-CoA dehydrogenase (hexadecanoyl-CoA) (EC 1.3.99.3), encoded by WP_037161363.1 or WP_037163957.1 or WP_037166235.1 or WP_081858603.1.
- (S)-3-Hydroxyhexadecanoyl-CoA <-> H2O + Trans-Hexadec-2-enoyl-CoA in the cytosol. 3-hydroxyacyl-CoA dehydratase (3-hydroxyhexadecanoyl-CoA) (EC 4.2.1.74), encoded by WP_037163935.1 or WP_037163954.1 or WP_037168258.1.
- 2 Acetyl-CoA <-> Acetoacetyl-CoA + CoA in the cytosol. Acetyl-CoA C-acetyltransferase (EC 2.3.1.9), encoded by WP_037162531.1 or WP_037164506.1 or WP_037166237.1 or WP_037167240.1.
- Acetoacetyl-CoA + H+ + NADH <-> (S)-3-Hydroxybutanoyl-CoA + NAD+ in the cytosol. 3-hydroxyacyl-CoA dehydrogenase (acetoacetyl-CoA) (EC 1.1.1.35), encoded by WP_037164968.1.
- (S)-3-Hydroxybutanoyl-CoA + NAD+ -> Acetoacetyl-CoA + H+ + NADH in the cytosol. 3-hydroxyacyl-CoA dehydrogenase (acetoacetyl-CoA) (EC 1.1.1.35), encoded by WP_037163929.1 or WP_037163963.1 or WP_081858555.1.
- Acetyl-CoA + Butanoyl-CoA <-> 3-Oxohexanoyl-CoA + CoA in the cytosol. Acetyl-CoA C-acyltransferase (butanoyl-CoA) (r) (EC 2.3.1.9), encoded by WP_037164506.1 or WP_037166237.1.
- 3-Oxohexanoyl-CoA + H+ + NADH <-> (S)-3-Hydroxyhexanoyl-CoA + NAD+ in the cytosol. 3-hydroxyacyl-CoA dehydrogenase (3-oxohexanoyl-CoA) (EC 1.1.1.35), encoded by WP_037164968.1.
- (S)-3-Hydroxyhexanoyl-CoA + NAD+ -> 3-Oxohexanoyl-CoA + H+ + NADH in the cytosol. 3-hydroxyacyl-CoA dehydrogenase (3-oxohexanoyl-CoA) (EC 1.1.1.35), encoded by WP_037163929.1 or WP_081858555.1.
- Acetyl-CoA + Hexanoyl-CoA (n-C6:0CoA) <-> 3-Oxooctanoyl-CoA + CoA in the cytosol. Acetyl-CoA C-acyltransferase (hexanoyl-CoA) (r) (EC 2.3.1.9), encoded by WP_037166237.1.
- 3-Oxooctanoyl-CoA + H+ + NADH <-> (S)-3-Hydroxyoctanoyl-CoA + NAD+ in the cytosol. 3-hydroxyacyl-CoA dehydrogenase (3-oxooctanoyl-CoA) (EC 1.1.1.35), encoded by WP_037164968.1.
- (S)-3-Hydroxyoctanoyl-CoA + NAD+ -> 3-Oxooctanoyl-CoA + H+ + NADH in the cytosol. 3-hydroxyacyl-CoA dehydrogenase (3-oxooctanoyl-CoA) (EC 1.1.1.35), encoded by WP_037163929.1 or WP_081858555.1.
- Acetyl-CoA + Octanoyl-CoA (n-C8:0CoA) <-> 3-Oxodecanoyl-CoA + CoA in the cytosol. Acetyl-CoA C-acyltransferase (octanoyl-CoA) (r) (EC 2.3.1.9), encoded by WP_037166237.1.
- 3-Oxodecanoyl-CoA + H+ + NADH <-> (S)-3-Hydroxydecanoyl-CoA + NAD+ in the cytosol. 3-hydroxyacyl-CoA dehydrogenase (3-oxodecanoyl-CoA) (EC 1.1.1.35), encoded by WP_037164968.1.
- (S)-3-Hydroxydecanoyl-CoA <-> Trans-Dec-2-enoyl-CoA + H2O in the cytosol. 3-hydroxyacyl-CoA dehydratase (3-hydroxydecanoyl-CoA) (EC 4.2.1.74), encoded by WP_037163935.1 or WP_037163954.1 or WP_037168258.1.
- Decanoyl-CoA (n-C10:0CoA) + FAD <-> Trans-Dec-2-enoyl-CoA + FADH2 in the cytosol. Acyl-CoA dehydrogenase (decanoyl-CoA) (EC 1.3.99.3), encoded by WP_037161363.1 or WP_037163957.1 or WP_037166235.1 or WP_081858603.1.
- (S)-3-Hydroxydecanoyl-CoA + NAD+ -> 3-Oxodecanoyl-CoA + H+ + NADH in the cytosol. 3-hydroxyacyl-CoA dehydrogenase (3-oxodecanoyl-CoA) (EC 1.1.1.35), encoded by WP_037163929.1 or WP_081858555.1.
- 3-Oxododecanoyl-CoA + CoA -> Acetyl-CoA + Decanoyl-CoA (n-C10:0CoA) in the cytosol. Acetyl-CoA C-acyltransferase (decanoyl-CoA) (r) (EC 2.3.1.9), encoded by WP_037166237.1.
- Acetyl-CoA + Dodecanoyl-CoA (n-C12:0CoA) <-> 3-Oxotetradecanoyl-CoA + CoA in the cytosol. Acetyl-CoA C-acyltransferase (dodecanoyl-CoA) (r) (EC 2.3.1.9), encoded by WP_037166237.1.
- 3-Oxotetradecanoyl-CoA + H+ + NADH <-> (S)-3-Hydroxytetradecanoyl-CoA + NAD+ in the cytosol. 3-hydroxyacyl-CoA dehydrogenase (3-oxotetradecanoyl-CoA) (EC 1.1.1.35), encoded by WP_037164968.1.
- (S)-3-Hydroxytetradecanoyl-CoA + NAD+ -> 3-Oxotetradecanoyl-CoA + H+ + NADH in the cytosol. 3-hydroxyacyl-CoA dehydrogenase (3-oxotetradecanoyl-CoA) (EC 1.1.1.35), encoded by WP_037163929.1 or WP_081858555.1.
- Acetyl-CoA + Tetradecanoyl-CoA (n-C14:0CoA) <-> 3-Oxohexadecanoyl-CoA + CoA in the cytosol. Acetyl-CoA C-acyltransferase (tetradecanoyl-CoA) (r) (EC 2.3.1.9), encoded by WP_037166237.1.
- 3-Oxohexadecanoyl-CoA + H+ + NADH <-> (S)-3-Hydroxyhexadecanoyl-CoA + NAD+ in the cytosol. 3-hydroxyacyl-CoA dehydrogenase (3-oxohexadecanoyl-CoA) (EC 1.1.1.35), encoded by WP_037164968.1.
- (S)-3-Hydroxyhexadecanoyl-CoA + NAD+ -> 3-Oxohexadecanoyl-CoA + H+ + NADH in the cytosol. 3-hydroxyacyl-CoA dehydrogenase (3-oxohexadecanoyl-CoA) (EC 1.1.1.35), encoded by WP_037163929.1 or WP_081858555.1.
- 3-Oxooctadecanoyl-CoA + CoA <-> Acetyl-CoA + Palmitoyl-CoA (n-C16:0CoA) in the cytosol. Acetyl-CoA acyltransferase (hexadecanoyl-CoA), (r), encoded by WP_037166237.1.
- Acetyl-CoA + ATP + Bicarbonate -> ADP + H+ + Malonyl-CoA + Phosphate in the cytosol. Acetyl-CoA carboxylase (EC 6.4.1.2), encoded by WP_029617410.1 and WP_029618651.1 and WP_037165217.1 and WP_037169054.1.
- Acyl carrier protein + Malonyl-CoA <-> CoA + Malonyl-[acyl-carrier protein] in the cytosol. Malonyl-CoA-ACP transacylase (EC 2.3.1.86), encoded by WP_037167433.1 or (WP_029618457.1 and WP_037167433.1).
- Acetoacetyl-ACP + 14 H+ + 4 Malonyl-[acyl-carrier protein] + 10 NADPH -> 4 Acyl carrier protein + 4 CO2 + Dodecanoyl-ACP (n-C12:0ACP) + 5 H2O + 10 NADP+ in the cytosol. Fatty acid biosynthesis (n-C12:0), encoded by (WP_029617131.1 and WP_029618456.1 and WP_029618958.1 and WP_029618959.1) or (WP_029617131.1 and WP_029618456.1 and WP_029618958.1 and WP_029620796.1) or (WP_029617131.1 and WP_029618456.1 and WP_029618959.1 and WP_037167431.1) or (WP_029617131.1 and WP_029618456.1 and WP_029620796.1 and WP_037167431.1).
- Acyl carrier protein + Acetyl-CoA <-> Acetyl-ACP + CoA in the cytosol. Acetyl-CoA ACP transacylase (EC 2.3.1.86), encoded by WP_029618537.1 or WP_029618958.1 or WP_037163223.1 or WP_037167431.1 or WP_051777428.1 or (WP_029618457.1 and WP_029618537.1).
- Acetyl-ACP + H+ + Malonyl-[acyl-carrier protein] -> Acyl carrier protein + Acetoacetyl-ACP + CO2 in the cytosol. Beta-ketoacyl-ACP synthase (EC 2.3.1.86), encoded by WP_029618537.1 or WP_029618958.1 or WP_037163223.1 or WP_037163226.1 or WP_037167431.1.
- Acetoacetyl-ACP + 17 H+ + 5 Malonyl-[acyl-carrier protein] + 12 NADPH -> 5 Acyl carrier protein + 5 CO2 + 6 H2O + Myristoyl-ACP (n-C14:0ACP) + 12 NADP+ in the cytosol. Fatty acid biosynthesis (n-C14:0), encoded by (WP_029617131.1 and WP_029618456.1 and WP_029618958.1 and WP_029618959.1) or (WP_029617131.1 and WP_029618456.1 and WP_029618958.1 and WP_029620796.1) or (WP_029617131.1 and WP_029618456.1 and WP_029618959.1 and WP_037167431.1) or (WP_029617131.1 and WP_029618456.1 and WP_029620796.1 and WP_037167431.1) or (WP_029617131.1 and WP_029620796.1 and WP_037163226.1 and WP_051777314.1).
- Acetoacetyl-ACP + 16 H+ + 5 Malonyl-[acyl-carrier protein] + 11 NADPH -> 5 Acyl carrier protein + 5 CO2 + 6 H2O + 11 NADP+ + Cis-tetradec-7-enoyl-[acyl-carrier protein] (n-C14:1) in the cytosol. Fatty acid biosynthesis (n-C14:1), encoded by WP_029617131.1 and WP_029618456.1 and WP_029618958.1 and WP_029618959.1 and WP_029620796.1.
- Acetoacetyl-ACP + 20 H+ + 6 Malonyl-[acyl-carrier protein] + 14 NADPH -> 6 Acyl carrier protein + 6 CO2 + 7 H2O + 14 NADP+ + Palmitoyl-ACP (n-C16:0ACP) in the cytosol. Fatty acid biosynthesis (n-C16:0), encoded by (WP_029617131.1 and WP_029618456.1 and WP_029618958.1 and WP_029618959.1) or (WP_029617131.1 and WP_029618456.1 and WP_029618958.1 and WP_029620796.1) or (WP_029617131.1 and WP_029618456.1 and WP_029618959.1 and WP_037167431.1) or (WP_029617131.1 and WP_029618456.1 and WP_029620796.1 and WP_037167431.1) or (WP_029617131.1 and WP_029620796.1 and WP_037163226.1 and WP_051777314.1).
- Acetoacetyl-ACP + 19 H+ + 6 Malonyl-[acyl-carrier protein] + 13 NADPH -> 6 Acyl carrier protein + 6 CO2 + 7 H2O + Cis-hexadec-9-enoyl-[acyl-carrier protein] (n-C16:1) + 13 NADP+ in the cytosol. Fatty acid biosynthesis (n-C16:1), encoded by WP_029617131.1 and WP_029618456.1 and WP_029618958.1 and WP_029618959.1 and WP_029620796.1.
- Acetoacetyl-ACP + 22 H+ + 7 Malonyl-[acyl-carrier protein] + 15 NADPH -> 7 Acyl carrier protein + 7 CO2 + 8 H2O + 15 NADP+ + Cis-octadec-11-enoyl-[acyl-carrier protein] (n-C18:1) in the cytosol. Fatty acid biosynthesis (n-C18:1), encoded by (WP_029617131.1 and WP_029620796.1 and WP_037163226.1 and WP_051777314.1) or (WP_029617131.1 and WP_029618456.1 and WP_029618958.1 and WP_029618959.1 and WP_029620796.1 and WP_037167431.1).
- Dodecanoyl-ACP (n-C12:0ACP) + 2 H+ + Malonyl-[acyl-carrier protein] + NADPH -> (R)-3-Hydroxytetradecanoyl-[acyl-carrier protein] + Acyl carrier protein + CO2 + NADP+ in the cytosol. 3-hydroxy-myristoyl-ACP synthesis, encoded by (WP_029618456.1 and WP_029618958.1) or (WP_029618456.1 and WP_037167431.1).
- Acetyl-CoA + H+ + Malonyl-[acyl-carrier protein] -> Acetoacetyl-ACP + CO2 + CoA in the cytosol. Beta-ketoacyl-ACP synthase (2) (EC 2.3.1.180), encoded by WP_029618537.1 or WP_037167431.1 or WP_051777428.1.
- H+ + Malonyl-[acyl-carrier protein] -> Acetyl-ACP + CO2 in the cytosol. Malonyl-ACP decarboxylase (EC 4.1.1.87), encoded by WP_029618537.1 or WP_029618958.1 or WP_037167431.1.
- 3-Oxododecanoyl-CoA + H+ + NADH <-> (S)-3-Hydroxydodecanoyl-CoA + NAD+ in the cytosol. 3-hydroxyacyl-CoA dehydrogenase (3-oxododecanoyl-CoA) (EC 1.1.1.35), encoded by WP_037164968.1.
- (S)-3-Hydroxydodecanoyl-CoA + NAD+ -> 3-Oxododecanoyl-CoA + H+ + NADH in the cytosol. 3-hydroxyacyl-CoA dehydrogenase (3-oxododecanoyl-CoA) (EC 1.1.1.35), encoded by WP_037163929.1 or WP_081858555.1.
- 3-Oxooctadecanoyl-CoA + H+ + NADH <-> (S)-3-Hydroxyoctadecanoyl-CoA + NAD+ in the cytosol. 3-hydroxyacyl-CoA dehydrogenase (3-oxooctadecanoyl-CoA), peroxisomal (EC 1.1.1.35), encoded by WP_037164968.1.
- (S)-3-Hydroxyoctadecanoyl-CoA + NAD+ -> 3-Oxooctadecanoyl-CoA + H+ + NADH in the cytosol. 3-hydroxyacyl-CoA dehydrogenase (3-oxooctadecanoyl-CoA) (EC 1.1.1.35), encoded by WP_081858555.1.

Subsystem: Membrane Lipid Metabolism